Organism: Canis familiaris

Inferred computationally, by protein orthology, from the curated human pathway; names of forms and residue numbers follow that pathway's proteins.

Steps, following the curated links (steps without a link are placed after those that make their inputs):

Reaction 1: CSF3 dimer (GCSF dimer) binds CSF3R:JAK1:LYN
Inputs: CSF3 dimer [extracellular region] + CSF3R:LYN:JAK1 [plasma membrane]
Outputs: CSF3 dimer:CSF3R:LYN:JAK1 [plasma membrane]
Where:
  CSF3 dimer = complex of 2 CSF3
  CSF3R:LYN:JAK1 = complex of CSF3R, JAK1, MyrG2-PalmC3-LYN
  MyrG2-PalmC3-LYN: with N-myristoylglycine at 2, S-palmitoyl-L-cysteine at 3
  CSF3 dimer:CSF3R:LYN:JAK1 = complex of CSF3 dimer, CSF3R:LYN:JAK1
Evidence (PubMed): 16492764, 7805849, 10537111, 2147944, 8197119, 1701053, 7512720
Next: step 2

Reaction 2: CSF3 dimer:CSFR:LYN:JAK1 binds CSFR:LYN:JAK1
Inputs: CSF3 dimer:CSF3R:LYN:JAK1 + CSF3R:LYN:JAK1
Outputs: CSF3 dimer:2xCSF3R:LYN:JAK1
Compartment: plasma membrane
Where:
  CSF3 dimer:2xCSF3R:LYN:JAK1 = complex of CSF3 dimer:CSF3R:LYN:JAK1, CSF3R:LYN:JAK1
Evidence (PubMed): 16720384, 16492764, 10537111, 8197119, 7512720

Reaction 3: p-Y546,Y584-PTPN11 (in CSF3 dimer:2xp-4Y-CSF3R:LYN:p-Y-JAK1:p-JAK2:p-SYK:p-HCK:p-TYK2:SHC:GRB2:PTPN11) dephosphorylates KRAS
Inputs: phospho-KRAS {S-farnesyl-L-cysteine methyl ester at 186, S-palmitoyl-L-cysteine at 180, O4'-phospho-L-tyrosine at 32} [plasma membrane]
Outputs: Pi [cytosol] + S-Farn-Me-PalmS KRAS4A [plasma membrane]
Catalysed by: CSF3 dimer:2xp-4Y-CSF3R:LYN:p-Y-JAK1:p-JAK2:p-SYK:p-HCK:p-TYK2:p-Y-SHC1:GRB2:p-Y643-GAB2:p-Y546,Y584-PTPN11 [plasma membrane], protein tyrosine phosphatase activity (active unit: p-Y542,Y580-PTPN11) (EC 3.1.3.48)
Where:
  S-Farn-Me-PalmS KRAS4A: with S-farnesyl-L-cysteine methyl ester at 186, S-palmitoyl-L-cysteine at 180
  CSF3 dimer:2xp-4Y-CSF3R:LYN:p-Y-JAK1:p-JAK2:p-SYK:p-HCK:p-TYK2:p-Y-SHC1:GRB2:p-Y643-GAB2:p-Y546,Y584-PTPN11 = complex of phospho-GAB2 {O4'-phospho-L-tyrosine at 643}, p-Y542,Y580-PTPN11, CSF3 dimer:2xp-4Y-CSF3R:LYN:p-Y-JAK1:p-JAK2:p-Y-SYK:p-HCK:p-TYK2, GRB2-1, p-Y-SHC1
  p-Y542,Y580-PTPN11: with O4'-phospho-L-tyrosine at 542, O4'-phospho-L-tyrosine at 580
  CSF3 dimer:2xp-4Y-CSF3R:LYN:p-Y-JAK1:p-JAK2:p-Y-SYK:p-HCK:p-TYK2 = complex of p-TYK2, p-HCK, p-JAK2, p-Y-SYK, CSF3 dimer:2xp-4Y-CSF3R:LYN:p-Y-JAK1
  p-TYK2: with phosphorylated residue
  p-HCK: with phosphorylated residue
  p-JAK2: with phosphorylated residue
  p-Y-SYK: with O4'-phospho-L-tyrosine
  CSF3 dimer:2xp-4Y-CSF3R:LYN:p-Y-JAK1 = complex of p-4Y-CSF3R:LYN:p-Y-JAK1, CSF3 dimer:p-4Y-CSF3R:LYN:p-Y-JAK1
  p-4Y-CSF3R:LYN:p-Y-JAK1 = complex of MyrG2-PalmC3-LYN, p-Y-JAK1, p-4Y-CSF3R
  p-Y-JAK1: with O4'-phospho-L-tyrosine
  p-4Y-CSF3R: with O4'-phospho-L-tyrosine at 727, O4'-phospho-L-tyrosine at 752, O4'-phospho-L-tyrosine at 767, O4'-phospho-L-tyrosine at 787
  CSF3 dimer:p-4Y-CSF3R:LYN:p-Y-JAK1 = complex of CSF3 dimer, p-4Y-CSF3R:LYN:p-Y-JAK1
  p-Y-SHC1: with O4'-phospho-L-tyrosine
Evidence (PubMed): 26617336, 30644389, 19587381, 21725048

Genes (sub-pathways included) (13): CSF3, CSF3R, GAB2, GRB2, HCK, JAK1, JAK2, KRAS, LYN, PTPN11, SHC1, SYK, TYK2

Pathway: Signaling by CSF3 (G-CSF)
Reactome R-CFA-9674555; GO: cytokine-mediated signaling pathway (GO:0019221)

Part of: Cytokine Signaling in Immune system
Contains the pathways:
- Inactivation of CSF3 (G-CSF) signaling

Evidence (PubMed): 26956865, 7542747, 26617336, 16188692, 23994464, 20237318, 18400509, 7512720, 23656643, 17127394, 12060844, 17127321, 16019425, 8197119, 11957189, 22053285, 17127320, 17127322